One subsystem of EMBL GEMs Mycobacterium colombiense CECT 3035, a genome-scale metabolic model of Mycobacterium colombiense CECT 3035: 7 reactions and 7 genes.
The model file names no subsystems; reactions are grouped by the subsystem or pathway that their identifiers have in BiGG, VMH, KEGG or MetaCyc, so a group may be only a fragment of its pathway.

- 4-Hydroxybenzoate + H+ + Nicotinamide adenine dinucleotide phosphate - reduced + O2 -> H2O + Nicotinamide adenine dinucleotide phosphate + 3,4-Dihydroxybenzoate in the cytosol. 4 hydroxybenzoate NADPHoxygen oxidoreductase  3 hydroxylating (EC 1.14.13.33), no gene assigned.
- O2 + 3,4-Dihydroxybenzoate -> 2 H+ + Cis,cis-Butadiene-1,2,4-tricarboxylate in the cytosol. Protocatechuate 3 4 dioxygenase (EC 1.13.11.3), encoded by pcaG and pcaH.
- H+ + Cis,cis-Butadiene-1,2,4-tricarboxylate -> 4-Carboxymuconolactone in the cytosol. MUCCY kt (EC 5.5.1.2), encoded by MCOL_RS19865.
- H+ + 4-Carboxymuconolactone -> CO2 + 5-Oxo-4,5-dihydrofuran-2-acetate in the cytosol. 4CMLCL kt (EC 4.1.1.44), encoded by MCOL_RS25360.
- H2O + 5-Oxo-4,5-dihydrofuran-2-acetate -> H+ + 3-Oxoadipate in the cytosol. 3-oxoadipate enol-lactone hydrolase (EC 3.1.1.24), encoded by WP_040629593.1.
- Succinyl-CoA + 3-Oxoadipate -> 3-Oxoadipyl-CoA + Succinate in the cytosol. 3-oxoadipate CoA-transferase (EC 2.8.3.6), no gene assigned.
- H+ + Nicotinamide adenine dinucleotide - reduced + O2 + Vanillate -> Formaldehyde + H2O + Nicotinamide adenine dinucleotide + 3,4-Dihydroxybenzoate in the cytosol. Vanillateoxygen oxidoreductase  demethylating (EC 1.14.13.82), encoded by MCOL_RS19885 and WP_007775059.1.

Subsystem: Aromatic Compounds Degradation, B Ketoadipate pathway